Pathway: Bacterial invasion of epithelial cells - Leishmania enriettii
KEGG pathway lenr05100
Organism: Leishmania enriettii (Eukaryotes > Protists > Euglenozoa > Kinetoplasts)
Derived from the reference map by orthology, which does not show that the pathway is active here.
Class: Human Diseases > Infectious disease: bacterial

Genes
- CUR178_04690 (94171905): phosphatidylinositol-4,5-bisphosphate 3-kinase catalytic subunit alpha/beta/delta [K00922; EC 2.7.1.153]
- CUR178_00164 (94167466): clathrin heavy chain [K04646]
- CUR178_08211 (94175351): (RefSeq) hypothetical protein [K05755]
- CUR178_06477 (94173656): (RefSeq) hypothetical protein [K17260]
- CUR178_06810 (94173975): (RefSeq) hypothetical protein [K18584]
